# Protein biosynthesis > ribosome biogenesis > small ribosomal subunit (SSU) > SSU proteome > component RPS18

Organism: Ceratophyllum demersum
Source: MapMan bin assignment (PLAZA 5.0)

Genes assigned to this bin (3):
- CDE02G4039
- CDE04G1949
- CDE05G2939

Identifier: 17.1.3.1.20
Parent bin: Protein biosynthesis > ribosome biogenesis > small ribosomal subunit (SSU) > SSU proteome
